EMBL GEMs Acinetobacter populi PBJ7: Fatty Acid Degradation
Organism: Acinetobacter populi PBJ7
3 reactions and 5 genes.
The model file names no subsystems; reactions are grouped by the subsystem or pathway that their identifiers have in BiGG, VMH, KEGG or MetaCyc, so a group may be only a fragment of its pathway.

1. Acyl-CoA dehydrogenase (butanoyl-CoA) (ACOAD1), EC 1.3.99.2
   Crotonoyl-CoA + H+ + NADH => Butanoyl-CoA + NAD+  (cytosol)
   Genes: WP_087618786.1 or WP_087620891.1 or WP_087620984.1

2. Acyl-CoA dehydrogenase (hexanoyl-CoA) (ACOAD2), EC 1.3.1.44
   H+ + Trans-Hex-2-enoyl-CoA + NADH => Hexanoyl-CoA (n-C6:0CoA) + NAD+  (cytosol)
   Genes: WP_087618786.1 or WP_087620140.1 or WP_087620891.1

3. Fatty acid  CoA ligase  tetradecanoate (FACOAL140)
   ATP + CoA + Tetradecanoate (n-C14:0) => AMP + Diphosphate + Tetradecanoyl-CoA (n-C14:0CoA)  (cytosol)
   Genes: WP_087619602.1

Genes: WP_087618786.1, WP_087620891.1, WP_087620984.1, WP_087620140.1, WP_087619602.1